Cell cycle organisation > cytokinesis > phragmoplast microtubule organization > microtubule-based motor protein (Kinesin-10)
Zea mays, MapMan bin assignment (PLAZA 5.0)

Identifier: 13.4.3.4
Parent bin: Cell cycle organisation > cytokinesis > phragmoplast microtubule organization

Genes assigned to this bin (2):
- LOC100273492 (P-loop containing nucleoside triphosphate hydrolase superfamily protein)
- LOC100280432 (uncharacterized LOC100280432)
